A KEGG organism pathway
Organism: Verrucosispora sp. NA02020 (Prokaryotes > Bacteria > Actinomycetota > Micromonospora)
Projected from a reference pathway through KEGG orthologs, so not all of it need apply to this organism.

Reaction sequence 1
Step 1: D-Fructose 6-phosphate => D-Glucosamine 6-phosphate. L-Glutamine + D-Fructose 6-phosphate <=> L-Glutamate + D-Glucosamine 6-phosphate (R00768, EC 2.6.1.16). Catalysed by glutamine---fructose-6-phosphate transaminase (isomerizing): HUT12_27270, glmS (HUT12_28105).
Step 2: D-Glucosamine 6-phosphate <=> alpha-D-Glucosamine 1-phosphate. alpha-D-Glucosamine 1-phosphate <=> D-Glucosamine 6-phosphate (R02060, EC 5.4.2.10). Catalysed by phosphoglucosamine mutase: HUT12_28115.
Step 3: alpha-D-Glucosamine 1-phosphate => N-Acetyl-alpha-D-glucosamine 1-phosphate. Acetyl-CoA + alpha-D-Glucosamine 1-phosphate <=> CoA + N-Acetyl-alpha-D-glucosamine 1-phosphate (R05332, EC 2.3.1.157). Catalysed by bifunctional UDP-N-acetylglucosamine pyrophosphorylase / glucosamine-1-phosphate N-acetyltransferase: glmU (HUT12_04055).
Step 4: N-Acetyl-alpha-D-glucosamine 1-phosphate => UDP-N-acetyl-alpha-D-glucosamine. UTP + N-Acetyl-alpha-D-glucosamine 1-phosphate <=> Diphosphate + UDP-N-acetyl-alpha-D-glucosamine (R00416, EC 2.7.7.23). Catalysed by bifunctional UDP-N-acetylglucosamine pyrophosphorylase / glucosamine-1-phosphate N-acetyltransferase: glmU.
Step 5: UDP-N-acetyl-alpha-D-glucosamine => UDP-N-acetyl-3-(1-carboxyvinyl)-D-glucosamine. Phosphoenolpyruvate + UDP-N-acetyl-alpha-D-glucosamine <=> UDP-N-acetyl-3-(1-carboxyvinyl)-D-glucosamine + Orthophosphate (R00660, EC 2.5.1.7). Catalysed by UDP-N-acetylglucosamine 1-carboxyvinyltransferase: murA (HUT12_24795), murA (HUT12_26700).
Step 6: UDP-N-acetyl-3-(1-carboxyvinyl)-D-glucosamine => UDP-N-acetylmuramate. UDP-N-acetylmuramate + NAD+ <=> UDP-N-acetyl-3-(1-carboxyvinyl)-D-glucosamine + NADH + H+ (R03191, EC 1.3.1.98). Catalysed by UDP-N-acetylmuramate dehydrogenase: HUT12_29505. Alternatively: UDP-N-acetylmuramate + NADP+ <=> UDP-N-acetyl-3-(1-carboxyvinyl)-D-glucosamine + NADPH + H+ (R03192, EC 1.3.1.98). Catalysed by UDP-N-acetylmuramate dehydrogenase: HUT12_29505.

Reaction sequence 2
Step 1: alpha-D-Glucose => alpha-D-Glucose 6-phosphate. ATP + alpha-D-Glucose <=> ADP + alpha-D-Glucose 6-phosphate (R01786, EC 2.7.1.2). Catalysed by glucokinase: HUT12_07715, HUT12_24615, HUT12_29970. Alternatively: Polyphosphate + alpha-D-Glucose <=> Polyphosphate + alpha-D-Glucose 6-phosphate (R02189, EC 2.7.1.63). Catalysed by polyphosphate glucokinase: HUT12_28825.
Step 2: alpha-D-Glucose 6-phosphate <=> D-Glucose 1-phosphate. D-Glucose 1-phosphate <=> alpha-D-Glucose 6-phosphate (R00959, EC 5.4.2.2). Catalysed by phosphoglucomutase: HUT12_10030.
Step 3: D-Glucose 1-phosphate <=> UDP-glucose. UTP + D-Glucose 1-phosphate <=> Diphosphate + UDP-glucose (R00289, EC 2.7.7.9). Catalysed by UTP--glucose-1-phosphate uridylyltransferase: HUT12_03840.

Reaction sequence 3
Step 1: D-Fructose 6-phosphate <=> D-Mannose 6-phosphate. D-Mannose 6-phosphate <=> D-Fructose 6-phosphate (R00772, EC 5.3.1.8). Catalysed by mannose-6-phosphate isomerase: manA (HUT12_05810).
Step 2: D-Mannose 6-phosphate <=> D-Mannose 1-phosphate (R01818, EC 5.4.2.8). Catalysed by phosphomannomutase: HUT12_04290, HUT12_05790.
Step 3: D-Mannose 1-phosphate <=> GDP-mannose. GTP + D-Mannose 1-phosphate <=> Diphosphate + GDP-mannose (R00885, EC 2.7.7.13). Catalysed by mannose-1-phosphate guanylyltransferase: HUT12_05605.
Step 4: GDP-mannose => GDP-4-dehydro-6-deoxy-D-mannose. GDP-mannose <=> GDP-4-dehydro-6-deoxy-D-mannose + H2O (R00888, EC 4.2.1.47). Catalysed by GDPmannose 4,6-dehydratase: gmd (HUT12_10075).
Step 5: GDP-4-dehydro-6-deoxy-D-mannose => GDP-4-amino-4,6-dideoxy-alpha-D-mannose. GDP-4-amino-4,6-dideoxy-alpha-D-mannose + 2-Oxoglutarate <=> GDP-4-dehydro-6-deoxy-D-mannose + L-Glutamate (R10460, EC 2.6.1.102). Catalysed by perosamine synthetase: HUT12_10065.

Reaction sequence 4
Step 1: alpha-D-Galactose => alpha-D-Galactose 1-phosphate. ATP + alpha-D-Galactose <=> ADP + alpha-D-Galactose 1-phosphate (R01092, EC 2.7.1.6). Catalysed by galactokinase: galK (HUT12_04090).
Step 2: alpha-D-Galactose 1-phosphate <=> UDP-alpha-D-galactose. UDP-glucose + alpha-D-Galactose 1-phosphate <=> D-Glucose 1-phosphate + UDP-alpha-D-galactose (R00955, EC 2.7.7.12). Catalysed by UDPglucose--hexose-1-phosphate uridylyltransferase: galT (HUT12_27735).

Further reactions
- N-Acetylmuramic acid alpha-1-phosphate => UDP-N-acetylmuramate. N-Acetylmuramic acid alpha-1-phosphate + UTP <=> UDP-N-acetylmuramate + Diphosphate (R11025, EC 2.7.7.99). Catalysed by N-acetyl-alpha-D-muramate 1-phosphate uridylyltransferase: HUT12_24685.
- UDP-glucose => UDP-glucuronate. UDP-glucose + H2O + 2 NAD+ <=> UDP-glucuronate + 2 NADH + 2 H+ (R00286, EC 1.1.1.22). Catalysed by UDPglucose 6-dehydrogenase: HUT12_04840.
- UDP-glucose <=> UDP-alpha-D-galactose (R00291, EC 5.1.3.2). Catalysed by UDP-glucose 4-epimerase: galE (HUT12_04095), HUT12_06055, HUT12_11290, HUT12_18860, HUT12_24990, HUT12_28930.
- UDP-N-acetyl-alpha-D-glucosamine <=> UDP-N-acetyl-D-mannosamine (R00420, EC 5.1.3.14). Catalysed by UDP-N-acetylglucosamine 2-epimerase (non-hydrolysing): wecB (HUT12_25015).
- Chitin => N-Acetyl-D-glucosamine. Chitin + H2O <=> N-Acetyl-D-glucosamine + Chitin (R01206, EC 3.2.1.14). Catalysed by chitinase: HUT12_09690, HUT12_16210, HUT12_19535, HUT12_24495, HUT12_26985.
- N-Acetyl-D-glucosamine 6-phosphate => D-Glucosamine 6-phosphate. N-Acetyl-D-glucosamine 6-phosphate + H2O <=> D-Glucosamine 6-phosphate + Acetate (R02059, EC 3.5.1.25). Catalysed by N-acetylglucosamine-6-phosphate deacetylase: nagA (HUT12_29975).
- Chitin => Chitobiose. Chitin + H2O <=> Chitobiose + Chitin (R02334, EC 3.2.1.14). Catalysed by chitinase: HUT12_09690, HUT12_16210, HUT12_19535, HUT12_24495, HUT12_26985.
- Chitobiose => N-Acetyl-D-glucosamine. Chitobiose + H2O <=> 2 N-Acetyl-D-glucosamine (R00022, EC 3.2.1.52). Catalysed by beta-N-acetylhexosaminidase: HUT12_07220, HUT12_10520, HUT12_25460; hexosaminidase: HUT12_25910.
- N-Acetylmuramic acid 6-phosphate <=> N-Acetyl-D-glucosamine 6-phosphate. (R)-Lactate + N-Acetyl-D-glucosamine 6-phosphate <=> N-Acetylmuramic acid 6-phosphate + H2O (R08555, EC 4.2.1.126). Catalysed by N-acetylmuramic acid 6-phosphate etherase: HUT12_26390.
- alpha-D-Glucose 6-phosphate <=> beta-D-Fructose 6-phosphate (R02740, EC 5.3.1.9). Catalysed by glucose-6-phosphate isomerase: pgi (HUT12_15960), HUT12_22695.
- alpha-D-Glucose 6-phosphate <=> D-Fructose 6-phosphate (R13199, EC 5.3.1.9). Catalysed by glucose-6-phosphate isomerase: pgi, HUT12_22695.
- D-Glucose 1-phosphate <=> ADP-glucose. ATP + D-Glucose 1-phosphate <=> Diphosphate + ADP-glucose (R00948, EC 2.7.7.27). Catalysed by glucose-1-phosphate adenylyltransferase: glgC (HUT12_10025).
- D-Glucose 1-phosphate => dTDP-glucose. dTTP + D-Glucose 1-phosphate <=> Diphosphate + dTDP-glucose (R02328, EC 2.7.7.24). Catalysed by glucose-1-phosphate thymidylyltransferase: rfbA (HUT12_17050).
- 1,4-beta-D-Xylan => D-Xylose. D-Xylose + 1,4-beta-D-Xylan <=> 1,4-beta-D-Xylan + H2O (R01433, EC 3.2.1.37). Catalysed by xylan 1,4-beta-xylosidase: HUT12_09430, HUT12_16200.
- Arabinan => L-Arabinose. Arabinan + H2O <=> Arabinan + L-Arabinose (R01762, EC 3.2.1.55). Catalysed by arabinoxylan arabinofuranohydrolase: HUT12_13190, HUT12_16035, HUT12_17110.
- D-Fructose => D-Fructose 6-phosphate. ATP + D-Fructose <=> ADP + D-Fructose 6-phosphate (R00760, EC 2.7.1.4). Catalysed by fructokinase: HUT12_15475, HUT12_22365, HUT12_22595.

Name of this pathway: Amino sugar and nucleotide sugar metabolism - Verrucosispora sp. NA02020
KEGG pathway ver00520
Class: Metabolism > Glycan biosynthesis and metabolism

Modules complete in this genome
- UDP-Glc biosynthesis, Glc => UDP-Glc (M00549)
- UDP-Gal biosynthesis, Gal => UDP-Gal (M00554)
- UDP-GlcNAc biosynthesis, prokaryotes, Fru-6P => UDP-GlcNAc (M00909)
- UDP-MurNAc biosynthesis, Fru-6P => UDP-MurNAc (M00995)
- UDP-GlcA/GalA biosynthesis, UDP-Glc => UDP-GlcA => UDP-GalA (M00999)
- GDP-D-Rha4N biosynthesis, Fru-6P => GDP-D-Rha4N (M01006)
- GDP-Man biosynthesis, Fru-6P => GDP-Man (M01000)
